Organism: Chlamydomonas reinhardtii
Source: MapMan bin assignment (MapMan 3, JGI v5.5)

Ornithine aminotransferase (1):
- CHLRE_11g474800v5 (uncharacterized protein)

MapMan bin: tetrapyrrole synthesis > GSA;amino acid metabolism > degradation > glutamate family > arginine;amino acid metabolism > synthesis > glutamate family > proline
Parent bin: tetrapyrrole synthesis > GSA;amino acid metabolism > degradation > glutamate family > arginine;amino acid metabolism > synthesis > glutamate family
Child terms with annotated genes: tetrapyrrole synthesis > GSA;amino acid metabolism > degradation > glutamate family > arginine;amino acid metabolism > synthesis > glutamate family > proline > ornithine aminotransferase (1)
